Urea cycle in Piliocolobus tephrosceles

Class: Nitrogen metabolism. Proteins placed by automatic annotation (unreviewed entries).

Sub-pathway: L-citrulline from L-ornithine and carbamoyl phosphate
Step 1 of 1: ornithine carbamoyltransferase (EC 2.1.3.3). Genes: ENSPTEG00000023288.1 (A0A8C9HJL9)
  carbamoyl phosphate + L-ornithine = L-citrulline + phosphate + H(+) [RHEA:19513]

Sub-pathway: (N(omega)-L-arginino)succinate from L-aspartate and L-citrulline
Step 1 of 1: argininosuccinate synthase (EC 6.3.4.5). Genes: ENSPTEG00000002519.1 (A0A8C9GCY6), ENSPTEG00000036303.1 (A0A8C9IMK4)
  L-citrulline + L-aspartate + ATP = 2-(N(omega)-L-arginino)succinate + AMP + diphosphate + H(+) [RHEA:10932]

Sub-pathway: L-arginine and fumarate from (N(omega)-L-arginino)succinate
Step 1 of 1: argininosuccinate lyase (EC 4.3.2.1). Genes: LOC113219505 (A0A8C9GNG4), ENSPTEG00000008651.1 (A0A8C9GX24)
  2-(N(omega)-L-arginino)succinate = fumarate + L-arginine [RHEA:24020]

Sub-pathway: L-ornithine and urea from L-arginine
Step 1 of 1: arginase (EC 3.5.3.1). Genes: ENSPTEG00000018646.1 (A0A8C9H8J9), ENSPTEG00000034698.1 (A0A8C9IMD4), ENSPTEG00000038494.1 (A0A8C9J3J3)
  L-arginine + H2O = urea + L-ornithine [RHEA:20569]
